Pathway: O-Antigen nucleotide sugar biosynthesis - Riemerella columbina
KEGG pathway rcl00541
Organism: Riemerella columbina (Prokaryotes > Bacteria > Bacteroidota > Riemerella)
The steps and any description are KEGG's general ones. This genome's genes are matched to them by orthology.
Class: Metabolism > Glycan biosynthesis and metabolism

dTDP-L-Rha biosynthesis, Glc-1P => dTDP-L-Rha (module M00793, complete in this genome):
1. D-Glucose 1-phosphate => dTDP-glucose. dTTP + D-Glucose 1-phosphate <=> Diphosphate + dTDP-glucose (R02328, EC 2.7.7.24). Catalysed by glucose-1-phosphate thymidylyltransferase: rfbA (NYR17_08350), NYR17_09435.
2. dTDP-glucose => dTDP-4-oxo-6-deoxy-D-glucose. dTDP-glucose <=> dTDP-4-oxo-6-deoxy-D-glucose + H2O (R06513, EC 4.2.1.46). Catalysed by dTDP-glucose 4,6-dehydratase: rfbB (NYR17_08355).
3. dTDP-4-oxo-6-deoxy-D-glucose <=> dTDP-4-dehydro-beta-L-rhamnose (R06514, EC 5.1.3.13). Catalysed by dTDP-4-dehydrorhamnose 3,5-epimerase: rfbC (NYR17_08360).
4. dTDP-4-dehydro-beta-L-rhamnose => dTDP-L-rhamnose. dTDP-L-rhamnose + NADP+ <=> dTDP-4-dehydro-beta-L-rhamnose + NADPH + H+ (R02777, EC 1.1.1.133). Catalysed by dTDP-4-dehydrorhamnose reductase: rfbD (NYR17_01675).

UDP-GalNAcA biosynthesis, UDP-GlcNAc => UDP-GalNAcA (module M01036, complete in this genome):
1. UDP-N-acetyl-alpha-D-glucosamine => UDP-N-acetyl-2-amino-2-deoxy-D-glucuronate. UDP-N-acetyl-alpha-D-glucosamine + 2 NAD+ + H2O <=> UDP-N-acetyl-2-amino-2-deoxy-D-glucuronate + 2 NADH + 2 H+ (R00421, EC 1.1.1.136). Catalysed by UDP-N-acetyl-D-glucosamine/UDP-N-acetyl-D-galactosamine dehydrogenase: NYR17_08430.
2. UDP-N-acetyl-2-amino-2-deoxy-D-glucuronate <=> UDP-N-acetyl-D-galactosaminuronic acid (R08706, EC 5.1.3.45). Catalysed by UDP-N-acetylglucosamine/UDP-N-acetyl-alpha-D-glucosaminouronate 4-epimerase: NYR17_08435.
3. From the substrate of step 1: UDP-N-acetyl-alpha-D-glucosamine <=> UDP-N-acetyl-D-galactosamine (R00418, EC 5.1.3.7). Catalysed by UDP-N-acetylglucosamine/UDP-N-acetyl-alpha-D-glucosaminouronate 4-epimerase: NYR17_08435.
4. UDP-N-acetyl-D-galactosamine => UDP-N-acetyl-D-galactosaminuronic acid. UDP-N-acetyl-D-galactosamine + 2 NAD+ + H2O <=> UDP-N-acetyl-D-galactosaminuronic acid + 2 NADH + 2 H+ (R06894, EC 1.1.1.-). Catalysed by UDP-N-acetyl-D-glucosamine/UDP-N-acetyl-D-galactosamine dehydrogenase: NYR17_08430.

Further reactions:
- UDP-N-acetyl-alpha-D-glucosamine => UDP-2-acetamido-4-dehydro-2,6-dideoxyglucose. UDP-N-acetyl-alpha-D-glucosamine <=> UDP-2-acetamido-4-dehydro-2,6-dideoxyglucose + H2O (R10266, EC 4.2.1.135). Catalysed by UDP-N-acetylglucosamine 4,6-dehydratase: NYR17_09630.
- UDP-2-acetamido-4-dehydro-2,6-dideoxyglucose => UDP-2-acetamido-4-amino-2,4,6-trideoxy-alpha-D-glucose. UDP-2-acetamido-4-amino-2,4,6-trideoxy-alpha-D-glucose + 2-Oxoglutarate <=> UDP-2-acetamido-4-dehydro-2,6-dideoxyglucose + L-Glutamate (R04529, EC 2.6.1.34). Catalysed by UDP-N-acetylbacillosamine transaminase: NYR17_09625.
- UDP-2-acetamido-4-amino-2,4,6-trideoxy-alpha-D-glucose => UDP-2-acetamido-4-(D-alanylamino)-2,4,6-trideoxy-alpha-D-glucopyranose. UDP-2-acetamido-4-amino-2,4,6-trideoxy-alpha-D-glucose + D-Alanine <=> UDP-2-acetamido-4-(D-alanylamino)-2,4,6-trideoxy-alpha-D-glucopyranose + H2O (R12557). Catalysed by UDP-N-acetylbacillosamine alanyltransferase: NYR17_09620.
- 2-Acetamido-4-(D-alanylamino)-2,4,6-trideoxy-D-mannopyranose => 5-N-Acetyl-7-N-(D-alanyl)-legionaminic acid. 2-Acetamido-4-(D-alanylamino)-2,4,6-trideoxy-D-mannopyranose + Phosphoenolpyruvate + H2O <=> 5-N-Acetyl-7-N-(D-alanyl)-legionaminic acid + Orthophosphate (R12567, EC 2.5.1.-). Catalysed by 2-acetamido-4-(D-alanylamino)-2,4,6-trideoxy-D-mannopyranose transferase: neuB (NYR17_09615).
- UDP-glucose => UDP-glucuronate. UDP-glucose + H2O + 2 NAD+ <=> UDP-glucuronate + 2 NADH + 2 H+ (R00286, EC 1.1.1.22). Catalysed by UDPglucose 6-dehydrogenase: NYR17_09640.
- UDP-2-acetamido-2-deoxy-alpha-D-ribo-hex-3-uluronate => UDP-2-acetamido-3-amino-2,3-dideoxy-alpha-D-glucuronate. UDP-2-acetamido-2-deoxy-alpha-D-ribo-hex-3-uluronate + L-Glutamate <=> UDP-2-acetamido-3-amino-2,3-dideoxy-alpha-D-glucuronate + 2-Oxoglutarate (R10141, EC 2.6.1.98). Catalysed by UDP-2-acetamido-2-deoxy-ribo-hexuluronate aminotransferase: NYR17_05570.
- D-Mannose 1-phosphate <=> GDP-mannose. GTP + D-Mannose 1-phosphate <=> Diphosphate + GDP-mannose (R00885, EC 2.7.7.13). Catalysed by mannose-1-phosphate guanylyltransferase: NYR17_00035.

Other genes on the map:
- galE (NYR17_05575): UDP-glucose 4-epimerase GalE [K01784; EC 5.1.3.2]
- NYR17_01075: GDP-mannose 4,6-dehydratase [K08679; EC 5.1.3.6]
- NYR17_02340: phosphomannose isomerase type II C-terminal cupin domain [K01809; EC 5.3.1.8]
- glmM (NYR17_00170): phosphoglucosamine mutase [K01840; EC 5.4.2.8]

Modules complete in this genome:
- CMP-KDO biosynthesis, ribulose-5P => CMP-KDO (M00063)
- dTDP-L-Rha biosynthesis, Glc-1P => dTDP-L-Rha (M00793)
- UDP-GalNAcA biosynthesis, UDP-GlcNAc => UDP-GalNAcA (M01036)
